Organism: Trifolium pratense
Source: MapMan bin assignment (PLAZA 5.0)

Genes assigned to this bin (1):
- TPR.G3401

MapMan bin: Protein biosynthesis > organelle machinery > plastidial ribosome > small ribosomal subunit proteome > component psRPS6
Identifier: 17.7.2.2.6
Parent bin: Protein biosynthesis > organelle machinery > plastidial ribosome > small ribosomal subunit proteome
